Csa08g017340 targets
Camelina sativa, PlantRegMap

Method: promoter motif matches that lie in conserved elements or pass the FunTFBS conservation filter

Targets with a functional binding site (FunTFBS) (421):
Csa00506s110, Csa00506s120, Csa00511s220, Csa00511s230, Csa01g001970, Csa01g002110, Csa01g005810, Csa01g006720, Csa01g007520, Csa01g007620, Csa01g009720, Csa01g010640, Csa01g013960, Csa01g016990, Csa01g017140, Csa01g017690, Csa01g017700, Csa01g018290, Csa01g019840, Csa01g020670, Csa01g020850, Csa01g021710, Csa01g021720, Csa01g022200, Csa01g023140,
Csa01g023150, Csa01g024410, Csa01g025690, Csa01g032270, Csa01g032980, Csa01g039610, Csa01g041530, Csa01g044060, Csa01g044350, Csa01g044660, Csa02g004990, Csa02g012790, Csa02g014590, Csa02g017460, Csa02g018740, Csa02g018750, Csa02g020210, Csa02g032150, Csa02g043260, Csa02g049670, Csa02g051580, Csa02g058450, Csa02g058740, Csa02g065110, Csa02g070110,
Csa02g071290, Csa02g071310, Csa02g071740, Csa02g071750, Csa02g076810, Csa02g076820, Csa03g005770, Csa03g006680, Csa03g010450, Csa03g010460, Csa03g011800, Csa03g011810, Csa03g014610, Csa03g015560, Csa03g016870, Csa03g025060, Csa03g025070, Csa03g025520, Csa03g027210, Csa03g027220, Csa03g029760, Csa03g031700, Csa03g039270, Csa03g056640, Csa03g062450,
Csa03g062510, Csa03g062520, Csa03g062530, Csa04g002100, Csa04g002420, Csa04g008000, Csa04g008450, Csa04g008460, Csa04g015470, Csa04g028400, Csa04g030750, Csa04g035240, Csa04g039730, Csa04g040820, Csa04g044030, Csa04g044040, Csa04g047490, Csa04g052380, Csa04g054130, Csa04g055060, Csa04g056150, Csa04g061400, Csa04g061410, Csa04g064770, Csa04g064910,
Csa04g064920, Csa04g066510, Csa05g001120, Csa05g001800, Csa05g001870, Csa05g004420, Csa05g005740, Csa05g006720, Csa05g006730, Csa05g006740, Csa05g007100, Csa05g007110, Csa05g012040, Csa05g012050, Csa05g012060, Csa05g012990, Csa05g014750, Csa05g016590, Csa05g018880, Csa05g021100, Csa05g023490, Csa05g030580, Csa05g030600, Csa05g034290, Csa05g046210,
Csa05g081770, Csa05g086210, Csa05g088860, Csa05g093610, Csa05g093620, Csa05g095400, Csa05g095430, Csa06g002960, Csa06g006790, Csa06g018750, Csa06g020620, Csa06g020690, Csa06g023740, Csa06g037670, Csa06g037680, Csa06g038050, Csa06g038740, Csa06g040330, Csa06g041410, Csa06g045050, Csa06g046840, Csa06g049920, Csa06g049930, Csa06g050820, Csa06g053510,
Csa06g054510, Csa07g013640, Csa07g014900, Csa07g036060, Csa07g036210, Csa07g037470, Csa07g037480, Csa07g040740, Csa07g044390, Csa07g044400, Csa07g047110, Csa08g002090, Csa08g002760, Csa08g002770, Csa08g002860, Csa08g008610, Csa08g009410, Csa08g009430, Csa08g010690, Csa08g011600, Csa08g015500, Csa08g015510, Csa08g015940, Csa08g017810, Csa08g018030,
Csa08g022490, Csa08g027540, Csa08g041810, Csa08g054540, Csa08g055390, Csa08g056260, Csa08g061880, Csa09g004780, Csa09g005220, Csa09g005230, Csa09g009450, Csa09g011260, Csa09g014560, Csa09g034270, Csa09g034560, Csa09g039840, Csa09g040850, Csa09g044090, Csa09g059010, Csa09g059020, Csa09g070770, Csa09g070780, Csa09g071870, Csa09g071880, Csa09g075990,
Csa09g080260, Csa09g086370, Csa09g086550, Csa09g087730, Csa09g096420, Csa10g001690, Csa10g002310, Csa10g003260, Csa10g003770, Csa10g004790, Csa10g006520, Csa10g007010, Csa10g007710, Csa10g008880, Csa10g009170, Csa10g009440, Csa10g012340, Csa10g014460, Csa10g014470, Csa10g018430, Csa10g022120, Csa10g028850, Csa10g039820, Csa10g047840, Csa10g047850,
Csa11g001070, Csa11g002310, Csa11g002320, Csa11g004270, Csa11g005980, Csa11g007510, Csa11g009060, Csa11g011230, Csa11g013260, Csa11g016830, Csa11g018110, Csa11g018390, Csa11g019650, Csa11g022920, Csa11g024480, Csa11g024500, Csa11g028550, Csa11g045190, Csa11g059040, Csa11g074060, Csa11g074510, Csa11g092290, Csa11g093230, Csa11g093460, Csa11g094480,
Csa11g100410, Csa11g100420, Csa11g101840, Csa11g103880, Csa11g104960, Csa11g104970, Csa12g003970, Csa12g005020, Csa12g013010, Csa12g017030, Csa12g024870, Csa12g024880, Csa12g029710, Csa12g036400, Csa12g036820, Csa12g036890, Csa12g042870, Csa12g051950, Csa12g081400, Csa12g081410, Csa13g006420, Csa13g006920, Csa13g007500, Csa13g008110, Csa13g011810,
Csa13g012240, Csa13g013420, Csa13g016080, Csa13g017620, Csa13g019110, Csa13g020010, Csa13g020030, Csa13g022430, Csa13g022640, Csa13g026190, Csa13g051100, Csa13g055420, Csa14g001930, Csa14g002210, Csa14g002960, Csa14g002970, Csa14g005660, Csa14g008470, Csa14g008480, Csa14g009820, Csa14g009830, Csa14g014850, Csa14g017090, Csa14g017100, Csa14g020900,
Csa14g020910, Csa14g021610, Csa14g026980, Csa14g027850, Csa14g038890, Csa14g039540, Csa14g039550, Csa14g041710, Csa14g054320, Csa14g067760, Csa14g067770, Csa14g067960, Csa15g001610, Csa15g001620, Csa15g002030, Csa15g002180, Csa15g007880, Csa15g008020, Csa15g014580, Csa15g014590, Csa15g015210, Csa15g015310, Csa15g018960, Csa15g019630, Csa15g019640,
Csa15g020260, Csa15g020420, Csa15g020850, Csa15g020860, Csa15g026440, Csa15g026910, Csa15g029200, Csa15g051420, Csa15g060810, Csa15g071350, Csa15g073710, Csa15g084120, Csa16g001360, Csa16g001370, Csa16g002120, Csa16g003840, Csa16g004380, Csa16g008270, Csa16g015210, Csa16g018280, Csa16g025310, Csa16g028980, Csa16g030860, Csa16g039570, Csa16g041340,
Csa16g042160, Csa16g044200, Csa16g048320, Csa16g050680, Csa16g052120, Csa16g052130, Csa16g056010, Csa17g001980, Csa17g004030, Csa17g011800, Csa17g011810, Csa17g015100, Csa17g018360, Csa17g023390, Csa17g029570, Csa17g040750, Csa17g040760, Csa17g043090, Csa17g071080, Csa17g095930, Csa17g098670, Csa17g098680, Csa18g003590, Csa18g005350, Csa18g009630,
Csa18g023470, Csa18g023750, Csa18g028500, Csa18g031730, Csa18g031740, Csa18g032050, Csa18g035260, Csa18g036830, Csa18g036840, Csa18g037460, Csa18g039640, Csa18g039650, Csa18g039660, Csa18g040630, Csa19g002660, Csa19g002670, Csa19g003060, Csa19g013310, Csa19g015650, Csa19g020470, Csa19g021140, Csa19g021260, Csa19g022450, Csa19g022570, Csa19g027850,
Csa19g028580, Csa19g029760, Csa19g049030, Csa19g053660, Csa19g057980, Csa20g002760, Csa20g005630, Csa20g008330, Csa20g015320, Csa20g015650, Csa20g015790, Csa20g015980, Csa20g016720, Csa20g017150, Csa20g017160, Csa20g025320, Csa20g026640, Csa20g026860, Csa20g030450, Csa20g031980, Csa20g046050
